Amino sugar and nucleotide sugar metabolism - Actinomyces viscosus
KEGG pathway avc00520
Organism: Actinomyces viscosus (Prokaryotes > Bacteria > Actinomycetota > Actinomyces)
The steps and any description are KEGG's general ones. This genome's genes are matched to them by orthology.
Class: Metabolism > Glycan biosynthesis and metabolism

## UDP-MurNAc biosynthesis, Fru-6P => UDP-MurNAc (module M00995, complete in this genome)
1. D-Fructose 6-phosphate => D-Glucosamine 6-phosphate. L-Glutamine + D-Fructose 6-phosphate <=> L-Glutamate + D-Glucosamine 6-phosphate (R00768, EC 2.6.1.16). Catalysed by glutamine---fructose-6-phosphate transaminase (isomerizing): glmS (NCTC10951_02937).
2. D-Glucosamine 6-phosphate <=> alpha-D-Glucosamine 1-phosphate. alpha-D-Glucosamine 1-phosphate <=> D-Glucosamine 6-phosphate (R02060, EC 5.4.2.10). Catalysed by phosphoglucosamine mutase: glmM (NCTC10951_02931).
3. alpha-D-Glucosamine 1-phosphate => N-Acetyl-alpha-D-glucosamine 1-phosphate. Acetyl-CoA + alpha-D-Glucosamine 1-phosphate <=> CoA + N-Acetyl-alpha-D-glucosamine 1-phosphate (R05332, EC 2.3.1.157). Catalysed by bifunctional UDP-N-acetylglucosamine pyrophosphorylase / glucosamine-1-phosphate N-acetyltransferase: glmU (NCTC10951_02648).
4. N-Acetyl-alpha-D-glucosamine 1-phosphate => UDP-N-acetyl-alpha-D-glucosamine. UTP + N-Acetyl-alpha-D-glucosamine 1-phosphate <=> Diphosphate + UDP-N-acetyl-alpha-D-glucosamine (R00416, EC 2.7.7.23). Catalysed by bifunctional UDP-N-acetylglucosamine pyrophosphorylase / glucosamine-1-phosphate N-acetyltransferase: glmU.
5. UDP-N-acetyl-alpha-D-glucosamine => UDP-N-acetyl-3-(1-carboxyvinyl)-D-glucosamine. Phosphoenolpyruvate + UDP-N-acetyl-alpha-D-glucosamine <=> UDP-N-acetyl-3-(1-carboxyvinyl)-D-glucosamine + Orthophosphate (R00660, EC 2.5.1.7). Catalysed by UDP-N-acetylglucosamine 1-carboxyvinyltransferase: murA1 (NCTC10951_00395).
6. UDP-N-acetyl-3-(1-carboxyvinyl)-D-glucosamine => UDP-N-acetylmuramate. UDP-N-acetylmuramate + NAD+ <=> UDP-N-acetyl-3-(1-carboxyvinyl)-D-glucosamine + NADH + H+ (R03191, EC 1.3.1.98). Catalysed by UDP-N-acetylmuramate dehydrogenase: murB (NCTC10951_02866). Alternatively: UDP-N-acetylmuramate + NADP+ <=> UDP-N-acetyl-3-(1-carboxyvinyl)-D-glucosamine + NADPH + H+ (R03192, EC 1.3.1.98). Catalysed by UDP-N-acetylmuramate dehydrogenase: murB.

## UDP-Glc biosynthesis, Glc => UDP-Glc (module M00549, complete in this genome)
1. alpha-D-Glucose => alpha-D-Glucose 6-phosphate. ATP + alpha-D-Glucose <=> ADP + alpha-D-Glucose 6-phosphate (R01786, EC 2.7.1.2). Catalysed by glucokinase: glkA_1 (NCTC10951_00299), glkA_2 (NCTC10951_02364), NCTC10951_00444. Alternatively: Polyphosphate + alpha-D-Glucose <=> Polyphosphate + alpha-D-Glucose 6-phosphate (R02189, EC 2.7.1.63). Catalysed by polyphosphate glucokinase: ppgK_1 (NCTC10951_02599), ppgK_2 (NCTC10951_02927).
2. alpha-D-Glucose 6-phosphate <=> D-Glucose 1-phosphate. D-Glucose 1-phosphate <=> alpha-D-Glucose 6-phosphate (R00959, EC 5.4.2.2). Catalysed by phosphoglucomutase: pgm (NCTC10951_02137).
3. D-Glucose 1-phosphate <=> UDP-glucose. UTP + D-Glucose 1-phosphate <=> Diphosphate + UDP-glucose (R00289, EC 2.7.7.9). Catalysed by UTP--glucose-1-phosphate uridylyltransferase: NCTC10951_00860.

## GDP-Man biosynthesis, Fru-6P => GDP-Man (module M01000, complete in this genome)
1. D-Fructose 6-phosphate <=> D-Mannose 6-phosphate. D-Mannose 6-phosphate <=> D-Fructose 6-phosphate (R00772, EC 5.3.1.8). Catalysed by mannose-6-phosphate isomerase: manA (NCTC10951_01491).
2. D-Mannose 6-phosphate <=> D-Mannose 1-phosphate (R01818, EC 5.4.2.8). Catalysed by phosphomannomutase: NCTC10951_00189.
3. D-Mannose 1-phosphate <=> GDP-mannose. GTP + D-Mannose 1-phosphate <=> Diphosphate + GDP-mannose (R00885, EC 2.7.7.13). Catalysed by mannose-1-phosphate guanylyltransferase: rfbM (NCTC10951_00174).

## UDP-Galf biosynthesis, UDP-Glc => UDP-Galf (module M01004, complete in this genome)
1. UDP-glucose <=> UDP-alpha-D-galactose (R00291, EC 5.1.3.2). Catalysed by UDP-glucose 4-epimerase: galE (NCTC10951_01542).
2. UDP-alpha-D-galactose <=> UDP-alpha-D-galactofuranose (R00505, EC 5.4.99.9). Catalysed by UDP-galactopyranose mutase: glf (NCTC10951_01501).

## Further reactions
* UDP-glucose => UDP-glucuronate. UDP-glucose + H2O + 2 NAD+ <=> UDP-glucuronate + 2 NADH + 2 H+ (R00286, EC 1.1.1.22). Catalysed by UDPglucose 6-dehydrogenase: tuaD_4 (NCTC10951_02592), tuaD_2 (NCTC10951_00435).
* alpha-D-Galactose => alpha-D-Galactose 1-phosphate. ATP + alpha-D-Galactose <=> ADP + alpha-D-Galactose 1-phosphate (R01092, EC 2.7.1.6). Catalysed by galactokinase: galK_2 (NCTC10951_01629), galK_1 (NCTC10951_00169).
* D-Glucosamine 6-phosphate => D-Fructose 6-phosphate. D-Glucosamine 6-phosphate + H2O <=> D-Fructose 6-phosphate + Ammonia (R00765, EC 3.5.99.6). Catalysed by glucosamine-6-phosphate deaminase: nagB (NCTC10951_00304).
* UDP-N-acetyl-alpha-D-glucosamine <=> UDP-N-acetyl-D-mannosamine (R00420, EC 5.1.3.14). Catalysed by UDP-N-acetylglucosamine 2-epimerase (non-hydrolysing): wecB (NCTC10951_01058), mnaA (NCTC10951_01530).
* N-Acetyl-D-mannosamine 6-phosphate <=> N-Acetyl-D-glucosamine 6-phosphate. N-Acetyl-D-glucosamine 6-phosphate <=> N-Acetyl-D-mannosamine 6-phosphate (R02087, EC 5.1.3.9). Catalysed by N-acylglucosamine-6-phosphate 2-epimerase: nanE (NCTC10951_00300).
* N-Acetyl-D-glucosamine 6-phosphate => D-Glucosamine 6-phosphate. N-Acetyl-D-glucosamine 6-phosphate + H2O <=> D-Glucosamine 6-phosphate + Acetate (R02059, EC 3.5.1.25). Catalysed by N-acetylglucosamine-6-phosphate deacetylase: nagA (NCTC10951_00139).
* N-Acetyl-D-glucosamine => N-Acetyl-D-glucosamine 6-phosphate. Protein N(pi)-phospho-L-histidine + N-Acetyl-D-glucosamine <=> Protein histidine + N-Acetyl-D-glucosamine 6-phosphate (R05199, EC 2.7.1.193). Catalysed by sugar PTS system EIIA component: crr (NCTC10951_01272); N-acetylglucosamine PTS system EIICBA or EIICB component: ptsG_1 (NCTC10951_01269).
* Chitobiose => N-Acetyl-D-glucosamine. Chitobiose + H2O <=> 2 N-Acetyl-D-glucosamine (R00022, EC 3.2.1.52). Catalysed by beta-N-acetylhexosaminidase: nagZ (NCTC10951_01754); hexosaminidase: exo_I (NCTC10951_01929).
* N-Acetylmuramate => N-Acetylmuramic acid 6-phosphate. N-Acetylmuramate + Protein N(pi)-phospho-L-histidine <=> N-Acetylmuramic acid 6-phosphate + Protein histidine (R08559, EC 2.7.1.192). Catalysed by sugar PTS system EIIA component: crr.
* alpha-D-Glucose 6-phosphate <=> beta-D-Fructose 6-phosphate (R02740, EC 5.3.1.9). Catalysed by glucose-6-phosphate isomerase: pgi (NCTC10951_00833).
* alpha-D-Glucose 6-phosphate <=> D-Fructose 6-phosphate (R13199, EC 5.3.1.9). Catalysed by glucose-6-phosphate isomerase: pgi.
* D-Glucose 1-phosphate <=> ADP-glucose. ATP + D-Glucose 1-phosphate <=> Diphosphate + ADP-glucose (R00948, EC 2.7.7.27). Catalysed by glucose-1-phosphate adenylyltransferase: glgC (NCTC10951_00538).
* UDP-L-arabinose <=> UDP-L-arabinofuranose (R09009, EC 5.4.99.9). Catalysed by UDP-galactopyranose mutase: glf.
* D-Mannose => D-Mannose 6-phosphate. Protein N(pi)-phospho-L-histidine + D-Mannose <=> Protein histidine + D-Mannose 6-phosphate (R02630, EC 2.7.1.191). Catalysed by mannose PTS system EIIA component: manX (NCTC10951_02528); mannose PTS system EIIAB component: levE (NCTC10951_02529); mannose PTS system EIIC component: manY (NCTC10951_02530); mannose PTS system EIID component: manZ (NCTC10951_02531).
* D-Fructose => D-Fructose 6-phosphate. ATP + D-Fructose <=> ADP + D-Fructose 6-phosphate (R00760, EC 2.7.1.4). Catalysed by fructokinase: ydjH (NCTC10951_01742).
* D-Glucose => alpha-D-Glucose 6-phosphate. Protein N(pi)-phospho-L-histidine + D-Glucose <=> Protein histidine + alpha-D-Glucose 6-phosphate (R02738, EC 2.7.1.199). Catalysed by sugar PTS system EIIA component: crr.
* N-Acetyl-D-galactosamine => N-Acetyl-alpha-D-galactosamine 1-phosphate. N-Acetyl-D-galactosamine + ATP <=> N-Acetyl-alpha-D-galactosamine 1-phosphate + ADP (R08967, EC 2.7.1.157). Catalysed by N-acetylgalactosamine kinase: galK_2.

## Other genes on the map
* tuaD_1 (NCTC10951_00252): UDP-glucose 6-dehydrogenase tuaD [K02472; EC 1.1.1.336]
* dapH (NCTC10951_01536): 2,3,4,5-tetrahydropyridine-2,6-dicarboxylate N-acetyltransferase [K13018; EC 2.3.1.201]

## Modules complete in this genome
* UDP-Glc biosynthesis, Glc => UDP-Glc (M00549)
* UDP-GlcNAc biosynthesis, prokaryotes, Fru-6P => UDP-GlcNAc (M00909)
* UDP-MurNAc biosynthesis, Fru-6P => UDP-MurNAc (M00995)
* UDP-Galf biosynthesis, UDP-Glc => UDP-Galf (M01004)
* GDP-Man biosynthesis, Fru-6P => GDP-Man (M01000)
